TRNA-queuosine biosynthesis in Pseudohalioglobus lutimaris

Class: tRNA modification. Proteins placed by automatic annotation (unreviewed entries).

Member: tRNA-guanosine(34) preQ1 transglycosylase (EC 2.4.2.29). Genes: tgt (C0039_13990, A0A2N5X0P1)
  7-aminomethyl-7-carbaguanine + guanosine(34) in tRNA = 7-aminomethyl-7-carbaguanosine(34) in tRNA + guanine [RHEA:24104]
Member: S-adenosylmethionine:tRNA ribosyltransferase-isomerase (EC 2.4.99.17). Genes: queA (C0039_13985, A0A2N5X0S2)
  7-aminomethyl-7-carbaguanosine(34) in tRNA + S-adenosyl-L-methionine = epoxyqueuosine(34) in tRNA + adenine + L-methionine + 2 H(+) [RHEA:32155]
Member: epoxyqueuosine reductase (EC 1.17.99.6). Genes: queG (C0039_12680, A0A2N5X1L9)
  epoxyqueuosine(34) in tRNA + AH2 = queuosine(34) in tRNA + A + H2O [RHEA:32159]
